# Vesicle trafficking > endocytic trafficking > ESCRT-mediated sorting > VPS4-VTA1 ESCRT-disassembly complex > regulatory component VTA1

Organism: Fragaria vesca
Source: MapMan bin assignment (PLAZA 5.0)

Genes assigned to this bin (1):
- FvH4_5g39180

Identifier: 22.4.1.4.2
Parent bin: Vesicle trafficking > endocytic trafficking > ESCRT-mediated sorting > VPS4-VTA1 ESCRT-disassembly complex
